# Protein biosynthesis > translation elongation > eEF1 aminoacyl-tRNA binding factor activity > aminoacyl-tRNA binding factor (eEF1A)

Organism: Setaria viridis
Source: MapMan bin assignment (PLAZA 5.0)

Genes assigned to this bin (10):
- LOC117837808 (elongation factor 1-alpha)
- LOC117850313 (elongation factor 1-alpha)
- LOC117852377 (elongation factor 1-alpha)
- LOC117847179 (elongation factor 1-alpha)
- LOC117842510 (elongation factor 1-alpha)
- LOC117849607 (elongation factor 1-alpha)
- LOC117837809 (elongation factor 1-alpha)
- LOC117847180 (elongation factor 1-alpha)
- LOC117850314 (elongation factor 1-alpha)
- LOC117849606 (elongation factor 1-alpha)

Identifier: 17.5.1.1
Parent bin: Protein biosynthesis > translation elongation > eEF1 aminoacyl-tRNA binding factor activity
